Aromatic amino acid biosynthesis in Anaeropeptidivorans aminofermentans M39

Genome GCF_940670685.1 (Clostridia); 12 of 23 orthologous groups present.

- AroGA, 3-deoxy-D-arabino-heptulosonate 7-phosphate (DAHP) synthase (COG2876; EC 2.5.1.54): NBX03_RS02855 (WP_250229271.1, 337 aa)
- AroG1, 3-deoxy-D-arabino-heptulosonate 7-phosphate (DAHP) synthase (COG0722; EC 2.5.1.54): NBX03_RS08170 (WP_250227298.1, 342 aa)
- AroB, 3-dehydroquinate synthetase (COG0337; EC 4.2.3.4): NBX03_RS02560 (WP_250229214.1, 362 aa)
- AroQ, 3-dehydroquinate dehydratase (COG0757; EC 4.2.1.10): NBX03_RS09910 (WP_250227617.1, 148 aa)
- AroE, Shikimate 5-dehydrogenase (COG0169; EC 1.1.1.25): NBX03_RS12240 (WP_250228050.1, 271 aa)
- AroK, Shikimate kinase (COG0703; EC 2.7.1.71): NBX03_RS12235 (WP_250228049.1, 172 aa)
- AroA, 5-enolpyruvylshikimate-3-phosphate synthase (COG0128; EC 2.5.1.19): NBX03_RS03610 (WP_250229413.1, 429 aa)
- AroC, Chorismate synthase (COG0082; EC 4.2.3.5): NBX03_RS07665 (WP_250230158.1, 364 aa)
- AroH, Chorismate mutase AroH (COG4401; EC 5.4.99.5): NBX03_RS07640 (WP_250230247.1, 120 aa)
- PheA2, Prephenate dehydratase (COG0077; EC 4.2.1.51): NBX03_RS04825 (WP_250229618.1, 276 aa)
- TyrA, Prephenate dehydrogenase (COG0287; EC 1.3.1.12): NBX03_RS03615 (WP_250229414.1, 293 aa)
- TrpC, Indole-3-glycerol phosphate synthase (COG0134; EC 4.1.1.48): NBX03_RS04745 (WP_250229604.1, 262 aa)
Not found in this genome: AroG2 (COG3200), AroD (COG0710), AroK2 (COG1685), PheA (COG1605), TrpE (COG0147), PabA (COG0512), TrpD (COG0547), TrpF (COG0135), TrpA (COG0159), TrpB (COG0133), TrpB2 (COG1350)
